TRNA-queuosine biosynthesis in Arthrobacter crusticola

Class: tRNA modification. Proteins placed by automatic annotation (unreviewed entries).

Member: tRNA-guanosine(34) preQ1 transglycosylase (EC 2.4.2.29). Genes: tgt (E2F48_13470, A0A4R5TUR2)
  7-aminomethyl-7-carbaguanine + guanosine(34) in tRNA = 7-aminomethyl-7-carbaguanosine(34) in tRNA + guanine [RHEA:24104]
